# Protein homeostasis > ubiquitin-proteasome system > ubiquitin-fold protein deconjugation > RUB deconjugation > deneddylase activities > deneddylase (DEN1)

Organism: Brassica oleracea
Source: MapMan bin assignment (PLAZA 5.0)

Genes assigned to this bin (2):
- BolC3t13765H
- BolC9t58136H

Identifier: 19.2.3.3.2.3
Parent bin: Protein homeostasis > ubiquitin-proteasome system > ubiquitin-fold protein deconjugation > RUB deconjugation > deneddylase activities
